L-leucine biosynthesis in Bacillus infantis NRRL B-14911

Class: Amino-acid biosynthesis. Proteins placed by automatic annotation (unreviewed entries).

Sub-pathway: L-leucine from 3-methyl-2-oxobutanoate
Step 1 of 4: 2-isopropylmalate synthase (EC 2.3.3.13). Genes: leuA (N288_19275, U5LEB1)
  3-methyl-2-oxobutanoate + acetyl-CoA + H2O = (2S)-2-isopropylmalate + CoA + H(+) [RHEA:21524]
Step 2 of 4: 3-isopropylmalate dehydratase (EC 4.2.1.33). Genes: leuD (N288_19260, U5LE71), leuC (N288_19265, U5LGF5)
  (2R,3S)-3-isopropylmalate = (2S)-2-isopropylmalate [RHEA:32287]
Step 3 of 4: 3-isopropylmalate dehydrogenase (EC 1.1.1.85). Genes: leuB (N288_19270, U5LGN5)
  (2R,3S)-3-isopropylmalate + NAD(+) = 4-methyl-2-oxopentanoate + CO2 + NADH [RHEA:32271]
Step 4 of 4: branched-chain-amino-acid transaminase (EC 2.6.1.42). Genes: ilvE (N288_19295, U5LGN9)
  L-leucine + 2-oxoglutarate = 4-methyl-2-oxopentanoate + L-glutamate [RHEA:18321]
  L-isoleucine + 2-oxoglutarate = (S)-3-methyl-2-oxopentanoate + L-glutamate [RHEA:24801]
  L-valine + 2-oxoglutarate = 3-methyl-2-oxobutanoate + L-glutamate [RHEA:24813]
Step 4 of 4: branched-chain-amino-acid transaminase (EC 2.6.1.42). Genes: N288_11905 (U5L8X8)
  L-valine + 2-oxoglutarate = 3-methyl-2-oxobutanoate + L-glutamate [RHEA:24813]
  L-leucine + 2-oxoglutarate = 4-methyl-2-oxopentanoate + L-glutamate [RHEA:18321]
  L-isoleucine + 2-oxoglutarate = (S)-3-methyl-2-oxopentanoate + L-glutamate [RHEA:24801]
